Chlorocyclohexane and chlorobenzene degradation - Rahnella bonaserana
KEGG pathway rbon00361
Organism: Rahnella bonaserana (Prokaryotes > Bacteria > Enterobacteria > Rahnella)
Projected from a reference pathway through KEGG orthologs, so not all of it need apply to this organism.
Class: Metabolism > Xenobiotics biodegradation and metabolism

Reactions:
- 2,5-Dichloro-carboxymethylenebut-2-en-4-olide => 2,5-Dichloro-4-oxohex-2-enedioate. 2,5-Dichloro-carboxymethylenebut-2-en-4-olide + H2O <=> 2,5-Dichloro-4-oxohex-2-enedioate (R06835, EC 3.1.1.45). Catalysed by carboxymethylenebutenolidase: QNM34_21190.
- Chloroacetic acid => Glycolate. Chloroacetic acid + H2O <=> Glycolate + Hydrochloric acid (R05287, EC 3.8.1.3). Catalysed by haloacetate dehalogenase: QNM34_07130.
- cis-2-Chloro-4-carboxymethylenebut-2-en-1,4-olide => 2-Chloromaleylacetate. cis-2-Chloro-4-carboxymethylenebut-2-en-1,4-olide + H2O <=> 2-Chloromaleylacetate (R05511, EC 3.1.1.45). Catalysed by carboxymethylenebutenolidase: QNM34_21190.
- trans-4-Carboxymethylenebut-2-en-4-olide => 2-Maleylacetate. trans-4-Carboxymethylenebut-2-en-4-olide + H2O <=> 2-Maleylacetate (R06838, EC 3.1.1.45). Catalysed by carboxymethylenebutenolidase: QNM34_21190.
- cis-4-Carboxymethylenebut-2-en-4-olide => 2-Maleylacetate. cis-4-Carboxymethylenebut-2-en-4-olide + H2O <=> 2-Maleylacetate (R03893, EC 3.1.1.45). Catalysed by carboxymethylenebutenolidase: QNM34_21190.
- Protoanemonin => cis-Acetylacrylate. Protoanemonin + H2O <=> cis-Acetylacrylate (R05510, EC 3.1.1.45). Catalysed by carboxymethylenebutenolidase: QNM34_21190.
- 2,3,5-Trichlorodienelactone => 2,3,5-Trichloromaleylacetate. 2,3,5-Trichlorodienelactone + H2O <=> 2,3,5-Trichloromaleylacetate (R09136, EC 3.1.1.45). Catalysed by carboxymethylenebutenolidase: QNM34_21190.
